Pathway: Virion - Flavivirus and Alphavirus - Poeciliopsis prolifica (blackstripe livebearer)
KEGG pathway pprl03264
Organism: Poeciliopsis prolifica (blackstripe livebearer) (Eukaryotes > Animals > Fishes > other Teleostei)
The steps and any description are KEGG's general ones. This genome's genes are matched to them by orthology.
Class: Genetic Information Processing > Information processing in viruses

Genes:
* tyro3 (129377276): tyrosine-protein kinase receptor TYRO3 [K05116; EC 2.7.10.1]
* phb1 (129374044): prohibitin [K17080]
